L-kynurenine degradation in Kribbella antibiotica

Class: Amino-acid degradation. Proteins placed by automatic annotation (unreviewed entries).

Sub-pathway: L-alanine and anthranilate from L-kynurenine
Step 1 of 1: kynureninase (EC 3.7.1.3). Genes: kynU (E1263_16225, A0A4R4ZK53)
  3-hydroxy-L-kynurenine + H2O = 3-hydroxyanthranilate + L-alanine + H(+) [RHEA:25143]
  L-kynurenine + H2O = anthranilate + L-alanine + H(+) [RHEA:16813]
